# RNA polymerase - Cupriavidus pinatubonensis JMP134
KEGG pathway reu03020
Organism: Cupriavidus pinatubonensis JMP134 (Prokaryotes > Bacteria > Betaproteobacteria > Cupriavidus)
The steps and any description are KEGG's general ones. This genome's genes are matched to them by orthology.
Class: Genetic Information Processing > Transcription

Genes
  Reut_A3189: DNA-directed RNA polymerase subunit beta [K03043; EC 2.7.7.6]
  Reut_A3188: DNA-directed RNA polymerase subunit beta' [K03046; EC 2.7.7.6]
  Reut_A3154: DNA-directed RNA polymerase subunit alpha [K03040; EC 2.7.7.6]
  Reut_A2472: DNA-directed RNA polymerase subunit omega [K03060; EC 2.7.7.6]
